UDP-N-acetyl-alpha-D-glucosamine biosynthesis in Mycetocola zhujimingii

Class: Nucleotide-sugar biosynthesis. Proteins placed by automatic annotation (unreviewed entries).

Sub-pathway: UDP-N-acetyl-alpha-D-glucosamine from N-acetyl-alpha-D-glucosamine 1-phosphate
Step 1 of 1: UDP-N-acetylglucosamine diphosphorylase (EC 2.7.7.23); glucosamine-1-phosphate N-acetyltransferase (EC 2.3.1.157). Genes: glmU (DF223_04225, A0A2U1TI26)
  N-acetyl-alpha-D-glucosamine 1-phosphate + UTP + H(+) = UDP-N-acetyl-alpha-D-glucosamine + diphosphate [RHEA:13509]
  alpha-D-glucosamine 1-phosphate + acetyl-CoA = N-acetyl-alpha-D-glucosamine 1-phosphate + CoA + H(+) [RHEA:13725]
